Organism: Triticum turgidum
Source: MapMan bin assignment (PLAZA 5.0)

Genes assigned to this bin (1):
- TRITD4Av1G058510

MapMan bin: Protein biosynthesis > organelle machinery > plastidial ribosome > small ribosomal subunit proteome > component psRPS1
Identifier: 17.7.2.2.1
Parent bin: Protein biosynthesis > organelle machinery > plastidial ribosome > small ribosomal subunit proteome
